Pathway: Phenylalanine metabolism - Methanocaldococcus sp. FS406-22
KEGG pathway mfs00360
Organism: Methanocaldococcus sp. FS406-22 (Prokaryotes > Archaea > Methanobacteriota > Methanocaldococcus)
The steps and any description are KEGG's general ones. This genome's genes are matched to them by orthology.
Only part of this genome's gene assignments is listed here.
Class: Metabolism > Amino acid metabolism

## Reactions
- Phenylpyruvate <=> L-Phenylalanine. L-Phenylalanine + 2-Oxoglutarate <=> Phenylpyruvate + L-Glutamate (R00694, EC 2.6.1.1, 2.6.1.9). Catalysed by aspartate aminotransferase: MFS40622_0068; histidinol-phosphate aminotransferase: MFS40622_1207.
